A KEGG organism pathway
Organism: Agrobacterium larrymoorei (Prokaryotes > Bacteria > Alphaproteobacteria > Agrobacterium)
The steps and any description are KEGG's general ones. This genome's genes are matched to them by orthology.

[Genes]
* CFBP5473_05570: D-alanine--D-alanine ligase [K01921; EC 6.3.2.4]
* alr (CFBP5473_09985): alanine racemase [K01775; EC 5.1.1.1]
* alr (CFBP5473_19900): alanine racemase [K01775; EC 5.1.1.1]
* CFBP5473_05515: UDP-N-acetylmuramoylalanyl-D-glutamyl-2,6-diaminopimelate--D-alanyl-D-alanine ligase [K01929; EC 6.3.2.10]
* CFBP5473_05520: phospho-N-acetylmuramoyl-pentapeptide-transferase [K01000; EC 2.7.8.13]
* murG (CFBP5473_05535): undecaprenyldiphospho-muramoylpentapeptide beta-N-acetylglucosaminyltransferase [K02563; EC 2.4.1.227]

This pathway is Vancomycin resistance - Agrobacterium larrymoorei.
KEGG pathway alf01502
Class: Human Diseases > Drug resistance: antimicrobial
